Bacterial secretion system - Caldicellulosiruptor owensensis
KEGG pathway cow03070
Organism: Caldicellulosiruptor owensensis (Prokaryotes > Bacteria > other Bacillota > Caldicellulosiruptor)
Derived from the reference map by orthology, which does not show that the pathway is active here.
Class: Environmental Information Processing > Membrane transport

Gram-negative bacteria secrete a wide range of proteins whose functions include biogenesis of organelles, such as pilli and flagella, nutrient acquisition, virulence, and efflux of drugs and other toxins. Six distinct secretion systems have been shown to mediate protein export through the inner and outer membranes of Gram-negative bacteria. These pathways are highly conserved throughout the Gram-negative bacterial species. In Gram-positive bacteria, secreted proteins are commonly translocated across the single membrane by the Sec pathway or the two-arginine (Tat) pathway.

Genes:
Calow_0501: protein-export membrane protein SecD [K03072]
Calow_0502: protein-export membrane protein SecF [K03074]
Calow_1308: preprotein translocase, SecE subunit [K03073]
Calow_1796: preprotein translocase, SecG subunit [K03075]
Calow_1468: preprotein translocase, SecY subunit [K03076]
Calow_0247: preprotein translocase, YajC subunit [K03210]
Calow_2261: membrane protein insertase, YidC/Oxa1 family [K03217]
Calow_1790: preprotein translocase, SecA subunit [K03070; EC 7.4.2.8]
Calow_0982: signal recognition particle-docking protein FtsY [K03110]
Calow_0751: signal recognition particle protein [K03106; EC 3.6.5.4]
